DUMP biosynthesis in Pseudomonas abietaniphila

Class: Pyrimidine metabolism. Proteins placed by automatic annotation (unreviewed entries).

Sub-pathway: dUMP from dCTP (dUTP route)
Step 1 of 2: dCTP deaminase (EC 3.5.4.13). Genes: dcd (SAMN05216605_106299, A0A1G8CNV4)
  dCTP + H2O + H(+) = dUTP + NH4(+) [RHEA:22680]
Step 2 of 2: dUTP diphosphatase (EC 3.6.1.23). Genes: dut (SAMN05216605_110117, A0A1G8HJX2)
  dUTP + H2O = dUMP + diphosphate + H(+) [RHEA:10248]
